Organism: Hymenobacter wooponensis. Proteins placed by automatic annotation (unreviewed entries).

Sub-pathway: AMP from IMP
Step 1 of 2: adenylosuccinate synthase (EC 6.3.4.4). Genes: purA (EU557_17170, A0A4Z0MHF8)
  IMP + L-aspartate + GTP = N(6)-(1,2-dicarboxyethyl)-AMP + GDP + phosphate + 2 H(+) [RHEA:15753]
Step 2 of 2: adenylosuccinate lyase (EC 4.3.2.2). Genes: purB (EU557_17130, A0A4Z0MJB1)
  N(6)-(1,2-dicarboxyethyl)-AMP = fumarate + AMP [RHEA:16853]
  (2S)-2-[5-amino-1-(5-phospho-beta-D-ribosyl)imidazole-4-carboxamido]succinate = 5-amino-1-(5-phospho-beta-D-ribosyl)imidazole-4-carboxamide + fumarate [RHEA:23920]

Pathway: AMP biosynthesis via de novo pathway (purine metabolism) in Hymenobacter wooponensis.
